L-arginine biosynthesis in Methylogaea oryzae

Class: Amino-acid biosynthesis. Proteins placed by automatic annotation (unreviewed entries).

Sub-pathway: N(2)-acetyl-L-ornithine from L-glutamate
Step 1 of 4: amino-acid N-acetyltransferase (EC 2.3.1.1). Genes: argA (MoryE10_20370, A0A8D5AKS3)
  L-glutamate + acetyl-CoA = N-acetyl-L-glutamate + CoA + H(+) [RHEA:24292]
Step 1 of 4: amino-acid N-acetyltransferase (EC 2.3.1.1); glutamate N-acetyltransferase (EC 2.3.1.35). Genes: argJ (MoryE10_10070, A0A8D4VMP9)
  L-glutamate + acetyl-CoA = N-acetyl-L-glutamate + CoA + H(+) [RHEA:24292]
  N(2)-acetyl-L-ornithine + L-glutamate = N-acetyl-L-glutamate + L-ornithine [RHEA:15349]
Step 2 of 4: acetylglutamate kinase (EC 2.7.2.8). Genes: argB (MoryE10_01820, A0A8D4VL46)
  N-acetyl-L-glutamate + ATP = N-acetyl-L-glutamyl 5-phosphate + ADP [RHEA:14629]
Step 3 of 4: N-acetyl-gamma-glutamyl-phosphate reductase (EC 1.2.1.38). Genes: argC (MoryE10_02670, A0A8D5AJ45)
  N-acetyl-L-glutamate 5-semialdehyde + phosphate + NADP(+) = N-acetyl-L-glutamyl 5-phosphate + NADPH + H(+) [RHEA:21588]
Step 4 of 4: acetylornithine transaminase (EC 2.6.1.11). Genes: argD (MoryE10_24070, A0A8D5AIX3)
  N(2)-acetyl-L-ornithine + 2-oxoglutarate = N-acetyl-L-glutamate 5-semialdehyde + L-glutamate [RHEA:18049]

Sub-pathway: carbamoyl phosphate from bicarbonate
Step 1 of 1: carbamoyl-phosphate synthase (glutamine-hydrolyzing) (EC 6.3.5.5). Genes: carA (MoryE10_22690, A0A8D4VNV5)
  hydrogencarbonate + L-glutamine + 2 ATP + H2O = carbamoyl phosphate + L-glutamate + 2 ADP + phosphate + 2 H(+) [RHEA:18633]
  L-glutamine + H2O = L-glutamate + NH4(+) [RHEA:15889]
Step 1 of 1: carbamoyl-phosphate synthase (glutamine-hydrolyzing) (EC 6.3.5.5); carbamoyl-phosphate synthase (ammonia) (EC 6.3.4.16). Genes: carB (MoryE10_22680, A0A8D4VQ45)
  hydrogencarbonate + L-glutamine + 2 ATP + H2O = carbamoyl phosphate + L-glutamate + 2 ADP + phosphate + 2 H(+) [RHEA:18633]
  hydrogencarbonate + NH4(+) + 2 ATP = carbamoyl phosphate + 2 ADP + phosphate + 2 H(+) [RHEA:18029]

Sub-pathway: L-arginine from L-ornithine and carbamoyl phosphate
Step 2 of 3: argininosuccinate synthase (EC 6.3.4.5). Genes: argG (MoryE10_05050, A0A8D5AIM6)
  L-citrulline + L-aspartate + ATP = 2-(N(omega)-L-arginino)succinate + AMP + diphosphate + H(+) [RHEA:10932]
Step 3 of 3: argininosuccinate lyase (EC 4.3.2.1). Genes: argH (MoryE10_27580, A0A8D4VRX5)
  2-(N(omega)-L-arginino)succinate = fumarate + L-arginine [RHEA:24020]
